A KEGG organism pathway
Organism: Methylosinus trichosporium (Prokaryotes > Bacteria > Alphaproteobacteria > Methylosinus)
Derived from the reference map by orthology, which does not show that the pathway is active here.

## Reactions
1-Acyl-sn-glycerol 3-phosphate => Phosphatidate. Phosphatidate + CoA <=> 1-Acyl-sn-glycerol 3-phosphate + Acyl-CoA (R02241, EC 2.3.1.51). Catalysed by 1-acyl-sn-glycerol-3-phosphate acyltransferase: CQW49_01980.
Glycerol => sn-Glycerol 3-phosphate. ATP + Glycerol <=> ADP + sn-Glycerol 3-phosphate (R00847, EC 2.7.1.30). Catalysed by glycerol kinase: glpK (CQW49_12325).
Acyl phosphate + sn-Glycerol 3-phosphate => 1-Acyl-sn-glycerol 3-phosphate. Acyl phosphate + sn-Glycerol 3-phosphate <=> 1-Acyl-sn-glycerol 3-phosphate + Orthophosphate (R12241, EC 2.3.1.275). Catalysed by acyl phosphate:glycerol-3-phosphate acyltransferase: plsY (CQW49_01070).
1,2-Diacyl-sn-glycerol => 1,2-Diacyl-3-alpha-D-glucosyl-sn-glycerol. UDP-glucose + 1,2-Diacyl-sn-glycerol <=> UDP + 1,2-Diacyl-3-alpha-D-glucosyl-sn-glycerol (R10850, EC 2.4.1.337). Catalysed by 1,2-diacylglycerol 3-alpha-glucosyltransferase/glucuronosyltransferase: CQW49_16050.
D-Glycerate => 2-Phospho-D-glycerate. D-Glycerate + ATP <=> 2-Phospho-D-glycerate + ADP (R08572, EC 2.7.1.165). Catalysed by glycerate 2-kinase: CQW49_12245.
Glycerol <=> D-Glyceraldehyde. Glycerol + NADP+ <=> D-Glyceraldehyde + NADPH + H+ (R01041, EC 1.1.1.2). Catalysed by alcohol dehydrogenase (NADP+): CQW49_21075.
Acyl-[acyl-carrier protein] => Acyl phosphate. Acyl-[acyl-carrier protein] + Orthophosphate <=> Acyl phosphate + Acyl-carrier protein (R12240, EC 2.3.1.274). Catalysed by phosphate acyltransferase: CQW49_03725.

## Compounds on the reference map, across all species
UDP-glucose; Acyl-CoA; sn-Glycerol 3-phosphate; D-Glucose 1-phosphate; Glycerone phosphate; Glycerol; Fatty acid; Acyl-[acyl-carrier protein]; Glycerone; 3-Phospho-D-glycerate; D-Glycerate; Phosphatidate; Triacylglycerol; D-Glyceraldehyde; 2-Phospho-D-glycerate; 1,2-Diacyl-sn-glycerol; 1-Acyl-sn-glycerol 3-phosphate; 3-Hydroxypropanal; 1-Acylglycerol; Acyl phosphate; Propane-1,3-diol; 1,2-Diacyl-3-beta-D-galactosyl-sn-glycerol; 3-D-Glucosyl-1,2-diacylglycerol; 2-Acyl-3-O-(beta-D-galactosyl)-sn-glycerol; 1,2-Diacyl-3-[3-(alpha-D-N-acetylneuraminyl)-beta-D-galactosyl]-sn-glycerol; 3-beta-D-Galactosyl-sn-glycerol; Digalactosyl-diacylglycerol; Acyl1-monogalactosyl-diacylglycerol; Diglucosyldiacylglycerol; Glycerophosphoglycoglycerolipid; Lipoteichoic acid; 1,2-Diacyl-3-alpha-D-glucosyl-sn-glycerol; alpha-Kojibiosyldiacylglycerol; UDP-6-sulfoquinovose; Sulfoquinovosyldiacylglycerol; Glycerophosphoglycoglycerolipid; Lipoteichoic acid; 1,2-Diacyl-3-O-[beta-D-galactosyl-(1->6)-beta-D-galactosyl]-sn-glycerol

Name of this pathway: Glycerolipid metabolism - Methylosinus trichosporium
KEGG pathway mtw00561
Class: Metabolism > Lipid metabolism

## Related pathways
Glycolysis / Gluconeogenesis; Fatty acid degradation; Glycerophospholipid metabolism
